# Mismatch repair - Acidovorax sacchari
KEGG pathway asah03430
Organism: Acidovorax sacchari (Prokaryotes > Bacteria > Betaproteobacteria > Acidovorax)
Genes are placed on KEGG's reference pathway by orthology. The organism may not use every step.
Only part of this genome's gene assignments is listed here.
Class: Genetic Information Processing > Replication and repair

DNA mismatch repair (MMR) is a highly conserved biological pathway that plays a key role in maintaining genomic stability. MMR corrects DNA mismatches generated during DNA replication, thereby preventing mutations from becoming permanent in dividing cells. MMR also suppresses homologous recombination and was recently shown to play a role in DNA damage signaling. Defects in MMR are associated with genome-wide instability, predisposition to certain types of cancer including HNPCC, resistance to certain chemotherapeutic agents, and abnormalities in meiosis and sterility in mammalian systems. The Escherichia coli MMR pathway has been extensively studied and is well characterized. In E. coli, the mismatch-activated MutS-MutL-ATP complex licenses MutH to incise the nearest unmethylated GATC sequence. UvrD and an exonuclease generate a gap. This gap is filled by pol III and DNA ligase. The GATC sites are then methylated by Dam. Several human MMR proteins have been identified based on their homology to E. coli MMR proteins. These include human homologs of MutS and MutL. Although E. coli MutS and MutL proteins are homodimers, human MutS and MutL homologs are heterodimers. The role of hemimethylated dGATC sites as a signal for strand discrimination is not conserved from E. coli to human. Human MMR is presumed to be nick-directed in vivo, and is thought to discriminate daughter and template strands using a strand-specific nick.

Genes:
* sbcB (AVXHC19_21400): exodeoxyribonuclease I [K01141; EC 3.1.11.1]
* ligA (AVXHC19_25280): DNA ligase (NAD+) [K01972; EC 6.5.1.2]
* dnaE (AVXHC19_21330): DNA polymerase III subunit alpha [K02337; EC 2.7.7.7]
* dnaN (AVXHC19_00020): DNA polymerase III subunit beta [K02338; EC 2.7.7.7]
* holA (AVXHC19_46280): DNA polymerase III subunit delta [K02340; EC 2.7.7.7]
* AVXHC19_26770: hypothetical protein [K02343; EC 2.7.7.7]
* mutS (AVXHC19_32410): DNA mismatch repair protein MutS [K03555]
* mutL (AVXHC19_13460): DNA mismatch repair protein MutL [K03572]
* xseA (AVXHC19_27580): exodeoxyribonuclease VII large subunit [K03601; EC 3.1.11.6]
* recJ (AVXHC19_37780): single-stranded-DNA-specific exonuclease [K07462; EC 3.1.-.-]
